Enzyme: Ppp6c
Organism: Rattus norvegicus (translated from human by orthology)
Modification: dephosphorylation
Protein name: Serine/threonine-protein phosphatase 6 catalytic subunit

Substrates and sites (the sources may list a subunit or partner of the modifying enzyme):
Map3k7: Thr187 [DEPOD, SIGNOR; PMID 17079228]